A KEGG organism pathway
Organism: Pseudolactococcus piscium (Prokaryotes > Bacteria > Bacilli > Pseudolactococcus)
Genes are placed on KEGG's reference pathway by orthology. The organism may not use every step.

Genes:
  mutS1 (LACPI_0351): DNA mismatch repair protein 1 MutS1 [K03555]
  mutS3 (LACPI_1504): Recombination inhibitory protein MutS3 [K07456]
  mutL (LACPI_0358): DNA mismatch repair protein MutL [K03572]
  pcrA (LACPI_1343): ATP-dependent DNA helicase PcrA [K03657; EC 5.6.2.4]
  LACPI_0931: Exodeoxyribonuclease 7 large subunit [K03601; EC 3.1.11.6]
  LACPI_0932: Exodeoxyribonuclease 7 small subunit [K03602; EC 3.1.11.6]
  recJ (LACPI_1747): Single-stranded-DNA-specific exonuclease RecJ [K07462; EC 3.1.-.-]
  LACPI_1964: Single-stranded DNA-binding protein 2 [K03111]
  LACPI_2178: Single-stranded DNA-binding protein 3 [K03111]
  LACPI_0395: Single-stranded DNA-binding protein 1 [K03111]
  LACPI_0794: DNA polymerase III subunit alpha [K02337; EC 2.7.7.7]
  LACPI_0225: DNA polymerase III polC-type [K03763; EC 2.7.7.7]
  LACPI_0002: DNA polymerase III beta subunit [K02338; EC 2.7.7.7]
  LACPI_0367: DNA polymerase III gamma and tau subunits [K02343; EC 2.7.7.7]
  holA (LACPI_0988): DNA polymerase III delta subunit HolA [K02340; EC 2.7.7.7]
  holB (LACPI_1717): DNA polymerase III subunit delta' HolB [K02341; EC 2.7.7.7]
  LACPI_1553: DNA-directed DNA polymerase III epsilon subunit [K02342; EC 2.7.7.7]
  LACPI_1626: Putative DNA ligase [K01972; EC 6.5.1.2]
  LACPI_1777: Type II DNA modification methylase [K06223; EC 2.1.1.72]

The pathway described above: Mismatch repair - Pseudolactococcus piscium
KEGG pathway lpk03430
Class: Genetic Information Processing > Replication and repair
